Cofactor and Prosthetic Group Biosynthesis in Thermus brockianus GE 1
Subsystem of EMBL GEMs Thermus brockianus GE 1, a genome-scale metabolic model of Thermus brockianus GE 1. It holds 106 reactions and 81 genes.
The model file names no subsystems; reactions are grouped by the subsystem or pathway that their identifiers have in BiGG, VMH, KEGG or MetaCyc, so a group may be only a fragment of its pathway.

- 4-amino-4-deoxychorismate → 4-Aminobenzoate + H+ + Pyruvate in the cytosol. 4-aminobenzoate synthase (EC 4.1.3.38), encoded by WP_071676355.1 or WP_071676726.1.
- 4-Aminobenzoate + 6-hydroxymethyl-dihydropterin pyrophosphate → Dihydropteroate + Diphosphate in the cytosol. Dihydropteroate synthase (EC 2.5.1.15), encoded by WP_071677074.1.
- ATP + Dihydropteroate + L-Glutamate → ADP + 7,8-Dihydrofolate + H+ + Phosphate in the cytosol. Dihydrofolate synthase (EC 6.3.2.17), encoded by WP_071677056.1 or WP_071677074.1.
- 7,8-Dihydrofolate + H+ + NADPH ⇌ NADP+ + 5,6,7,8-Tetrahydrofolate in the cytosol. Dihydrofolate reductase (EC 1.5.1.3), no gene assigned.
- Glyceraldehyde 3-phosphate + H+ + Pyruvate → CO2 + 1-deoxy-D-xylulose 5-phosphate in the cytosol. 1-deoxy-D-xylulose 5-phosphate synthase (EC 2.2.1.7), encoded by WP_071677008.1.
- 1-deoxy-D-xylulose 5-phosphate + H+ + NADPH → 2-C-methyl-D-erythritol 4-phosphate + NADP+ in the cytosol. 1-deoxy-D-xylulose reductoisomerase (EC 1.1.1.267), encoded by WP_071676423.1.
- 2-C-methyl-D-erythritol 4-phosphate + CTP + H+ → 4-(cytidine 5'-diphospho)-2-C-methyl-D-erythritol + Diphosphate in the cytosol. 2-C-methyl-D-erythritol 4-phosphate cytidylyltransferase (EC 2.7.7.60), no gene assigned.
- 4-(cytidine 5'-diphospho)-2-C-methyl-D-erythritol + ATP → 2-phospho-4-(cytidine 5'-diphospho)-2-C-methyl-D-erythritol + ADP + H+ in the cytosol. 4-(cytidine 5'-diphospho)-2-C-methyl-D-erythritol kinase (EC 2.7.1.148), no gene assigned.
- 2-phospho-4-(cytidine 5'-diphospho)-2-C-methyl-D-erythritol → 2-C-methyl-D-erythritol 2,4-cyclodiphosphate + CMP in the cytosol. 2-C-methyl-D-erythritol 2,4-cyclodiphosphate synthase (EC 4.6.1.12), encoded by WP_071676993.1.
- 2-C-methyl-D-erythritol 2,4-cyclodiphosphate + NADH → 1-hydroxy-2-methyl-2-(E)-butenyl 4-diphosphate + H2O + NAD+ in the cytosol. 2C-methyl-D-erythritol 2,4 cyclodiphosphate dehydratase, encoded by WP_084720306.1.
- H+ + 1-hydroxy-2-methyl-2-(E)-butenyl 4-diphosphate + NADH → Dimethylallyl diphosphate + H2O + NAD+ in the cytosol. 1-hydroxy-2-methyl-2-(E)-butenyl 4-diphosphate reductase (dmpp) (EC 1.17.1.2), encoded by WP_071676958.1.
- Dimethylallyl diphosphate + Isopentenyl diphosphate → Geranyl diphosphate + Diphosphate in the cytosol. Dimethylallyltranstransferase (EC 2.5.1.1), encoded by WP_071677276.1.
- Geranyl diphosphate + Isopentenyl diphosphate → Farnesyl diphosphate + Diphosphate in the cytosol. Geranyltranstransferase (EC 2.5.1.10), encoded by WP_071676815.1 or WP_071677276.1 or WP_071678230.1.
- Farnesyl diphosphate + H2O + Protoheme → Heme O + Diphosphate in the cytosol. Heme O synthase (EC 2.5.1.-), encoded by WP_071676986.1.
- Farnesyl diphosphate + 5 Isopentenyl diphosphate → All-trans-Octaprenyl diphosphate + 5 Diphosphate in the cytosol. Octaprenyl pyrophosphate synthase (EC 2.5.1.90), encoded by WP_071677276.1.
- 1,4-Dihydroxy-2-naphthoate + H+ + All-trans-Octaprenyl diphosphate → 2-Demethylmenaquinol 8 + CO2 + Diphosphate in the cytosol. 1,4-dihydroxy-2-naphthoate octaprenyltransferase (EC 2.5.1.74), no gene assigned.
- 2-Demethylmenaquinol 8 + S-Adenosyl-L-methionine → S-Adenosyl-L-homocysteine + H+ + Menaquinol 8 in the cytosol. S-adenosylmethione:2-demthylmenaquinole methyltransferase (menaquinone 8) (EC 2.1.1.163), encoded by WP_071676840.1 or WP_071676940.1.
- 4-Hydroxybenzoate + All-trans-Octaprenyl diphosphate → 3-Octaprenyl-4-hydroxybenzoate + Diphosphate in the cytosol. Hydroxybenzoate octaprenyltransferase (EC 2.5.1.39), no gene assigned.
- 3-Octaprenyl-4-hydroxybenzoate + H+ → 2-Octaprenylphenol + CO2 in the cytosol. Octaprenyl-hydroxybenzoate decarboxylase (EC 4.1.1.98), encoded by WP_071677915.1 or WP_071677939.1 or (WP_071677915.1 and WP_071677939.1).
- 2-Octaprenylphenol + 0.5 O2 → 2-Octaprenyl-6-hydroxyphenol in the cytosol. 2-Octaprenylphenol hydroxylase, encoded by WP_071677987.1.
- Farnesyl diphosphate + 8 Isopentenyl diphosphate → 8 Diphosphate + Undecaprenyl diphosphate in the cytosol. Undecaprenyl diphosphate synthase (EC 2.5.1, 2.5.1.31, 2.5.1.), encoded by WP_071676815.1.
- Isopentenyl diphosphate ⇌ Dimethylallyl diphosphate in the cytosol. Isopentenyl-diphosphate D-isomerase (EC 5.3.3.2), encoded by WP_071678235.1.
- H+ + 1-hydroxy-2-methyl-2-(E)-butenyl 4-diphosphate + NADH → H2O + Isopentenyl diphosphate + NAD+ in the cytosol. 1-hydroxy-2-methyl-2-(E)-butenyl 4-diphosphate reductase (ipdp) (EC 1.17.1.2), encoded by WP_071676958.1.
- ATP + L-Cysteine + 1-deoxy-D-xylulose 5-phosphate + L-Tyrosine → 4-Methyl-5-(2-phosphoethyl)-thiazole + L-Alanine + AMP + CO2 + H+ + H2O + Diphosphate + 4-Hydroxy-benzyl alcohol in the cytosol. Thiazole phosphate synthesis, encoded by WP_071677557.1.
- 2-Methyl-4-amino-5-hydroxymethylpyrimidine diphosphate + 4-Methyl-5-(2-phosphoethyl)-thiazole + H+ → Diphosphate + Thiamin monophosphate in the cytosol. Thiamine-phosphate diphosphorylase (EC 2.5.1.3), encoded by WP_071677555.1 or WP_071677560.1.
- ATP + Thiamin monophosphate → ADP + Thiamine diphosphate in the cytosol. Thiamine-phosphate kinase (EC 2.7.4.16), encoded by WP_071677427.1.
- ATP + Dehydroglycine + 1-deoxy-D-xylulose 5-phosphate + H+ + IscS with bound sulfur + NADPH → 4-Methyl-5-(2-phosphoethyl)-thiazole + AMP + CO2 + 2 H2O + IscS sulfur acceptor protein + NADP+ + Diphosphate in the cytosol. Thiazole phosphate synthesis, no gene assigned.
- L-Cysteine + IscS sulfur acceptor protein → L-Alanine + IscS with bound sulfur in the cytosol. ISC Cysteine desulfuration, encoded by WP_071677520.1.
- [2Fe-1S] desulfurated iron-sulfur cluster + IscS with bound sulfur + IscU scaffold protein → 4 H+ + IscS sulfur acceptor protein + IscU with bound [2Fe-2S] cluster in the cytosol. ISC [2Fe-2S] regeneration, encoded by WP_071677301.1 and WP_071677520.1.
- FADH2 + 2 Fe2+ + 2 IscS with bound sulfur + IscU with bound [2Fe-2S] cluster → FAD + 6 H+ + 2 IscS sulfur acceptor protein + IscU with two bound [2Fe-2S] clusters in the cytosol. ISC [2Fe-2S] Synthesis II, encoded by WP_071677301.1 and WP_071677520.1.
- FADH2 + 2 H+ + IscU with two bound [2Fe-2S] clusters → FAD + IscU with bound [4Fe-4S] cluster in the cytosol. ISC [4Fe-4S] Reduction, encoded by WP_071677301.1 or (WP_071677301.1 and WP_071677520.1).
- 4 H+ + IscU with bound [4Fe-4S] cluster → [4Fe-4S] iron-sulfur cluster + IscU scaffold protein in the cytosol. ISC [4Fe-4S] Transfer, encoded by WP_071677301.1 and WP_071677520.1.
- [4Fe-4S] iron-sulfur cluster + 2 S-Adenosyl-L-methionine + H+ + NAD+ + Octanoate (protein bound) → [2Fe-2S] iron-sulfur cluster + 2 5'-Deoxyadenosine + 2 Fe2+ + Lipoate (protein bound) + 2 L-Methionine + NADH in the cytosol. Lipoate synthase, encoded by WP_071676853.1.
- [2Fe-2S] iron-sulfur cluster + S-Adenosyl-L-methionine + Dethiobiotin → [2Fe-1S] desulfurated iron-sulfur cluster + Biotin + 5'-Deoxyadenosine + H+ + L-Methionine in the cytosol. Biotin synthase, no gene assigned.
- Dethiobiotin + 2 Sulfur ⇌ Biotin + Hydrogen sulfide in the cytosol. Biotin synthase (EC 2.8.1.6), no gene assigned.
- 5'-Deoxyadenosine + H2O → 5'-deoxyribose + Adenine in the cytosol. 5'-deoxyadenosine nuclosidase, encoded by WP_071677337.1.
- Fe2+ + Protoporphyrin → 2 H+ + Protoheme in the cytosol. Ferrochelatase (EC 4.99.1.1), encoded by WP_071676443.1.
- Fe2+ + Sirohydrochlorin → 3 H+ + Siroheme in the cytosol. Sirohydrochlorin ferrochelatase (EC 4.99.1.4), encoded by WP_071677550.1 or WP_071677553.1 or WP_071677997.1.
- 4 H+ + IscU with bound [2Fe-2S] cluster → [2Fe-2S] iron-sulfur cluster + IscU scaffold protein in the cytosol. ISC [2Fe-2S] Transfer, encoded by WP_071677301.1 and WP_071677520.1.
- IscS with bound sulfur + MoaD Protein with bound AMP + NADH → AMP + IscS sulfur acceptor protein + MoaD Protein with thiocarboxylate + NAD+ in the cytosol. MoaD sulfuration (nadh, assumed), no gene assigned.
- Cyclic pyranopterin monophosphate + Cu2+ + 2 MoaD Protein with thiocarboxylate → 5 H+ + 2 MoaD Protein with carboxylate + Molybdopterin in the cytosol. Molybdopterin synthase, no gene assigned.
- ATP + H+ + MoaD Protein with carboxylate → MoaD Protein with bound AMP + Diphosphate in the cytosol. Molybdopterin synthase sulfurylase, no gene assigned.
- ATP + H+ + Molybdopterin → Adenylated molybdopterin + Diphosphate in the cytosol. Molybdopterin adenylyltransferase (EC 2.7.7.75), encoded by WP_071677058.1.
- Molybdenum cofactor + Adenylated molybdopterin → AMP + Bis-molybdenum cofactor + Cu2+ in the cytosol. Bis-molybdenum cofactor synthase, encoded by WP_071677546.1.
- Bis-molybdenum cofactor + GTP + H+ → Bis-molybdopterin mono-guanine dinucleotide + Diphosphate in the cytosol. Bis-molybdopterin guanine dinucleotide synthase (single GDP), encoded by WP_071676255.1 or WP_071677625.1.
- Bis-molybdopterin mono-guanine dinucleotide + GTP + H+ → Bis-molybdopterin guanine dinucleotide + Diphosphate in the cytosol. Bis-molybdopterin guanine dinucleotide synthase, encoded by WP_071676255.1 or WP_071677625.1.
- 2 H+ + Molybdate + Adenylated molybdopterin → AMP + Cu2+ + H2O + Molybdenum cofactor in the cytosol. Molybdenum cofactor synthase, encoded by WP_071677546.1.
- 2-Demethylmenaquinone 8 + S-Adenosyl-L-methionine → S-Adenosyl-L-homocysteine + H+ + Menaquinone 8 in the cytosol. S-adenosylmethione:2-demethylmenaquinone methyltransferase, encoded by WP_071676674.1 or WP_071676840.1 or WP_071676941.1.
- 5-amino-1-(5-phospho-D-ribosyl)imidazole + H2O + NAD+ → 4-Amino-2-methyl-5-phosphomethylpyrimidine + 2 Formate + 3 H+ + NADH in the cytosol. 4-amino-2-methyl-5-phosphomethylpyrimidine synthetase, encoded by WP_071677559.1.
- 4-Amino-2-methyl-5-phosphomethylpyrimidine + ATP → 2-Methyl-4-amino-5-hydroxymethylpyrimidine diphosphate + ADP in the cytosol. Phosphomethylpyrimidine kinase (EC 2.7.4.7), encoded by WP_071677560.1.
- L-Aspartate + H+ → Beta-Alanine + CO2 in the cytosol. Aspartate 1-decarboxylase (EC 4.1.1.15), encoded by WP_071677812.1.
- Beta-Alanine + ATP + (R)-Pantoate → AMP + H+ + (R)-Pantothenate + Diphosphate in the cytosol. Pantothenate synthase (EC 6.3.2.1), encoded by WP_071677157.1.
- ATP + (R)-Pantothenate → D-4'-Phosphopantothenate + ADP + H+ in the cytosol. Pantothenate kinase (EC 2.7.1.33), encoded by WP_071677094.1 or WP_071677805.1.
- L-Aspartate + Fumarate → H+ + Iminoaspartate + Succinate in the cytosol. L-aspartate oxidase (EC 1.5.99), encoded by WP_071676172.1.
- Dihydroxyacetone phosphate + Iminoaspartate → 2 H2O + Phosphate + Quinolinate in the cytosol. Quinolinate synthase (EC 2.5.1.72), encoded by WP_071676171.1.
- 2 H+ + 5-Phospho-alpha-D-ribose 1-diphosphate + Quinolinate → CO2 + Nicotinate D-ribonucleotide + Diphosphate in the cytosol. Nicotinate-nucleotide diphosphorylase (carboxylating) (EC 2.4.2.19), encoded by WP_071676170.1.
- L-Aspartate + O2 → H+ + Hydrogen peroxide + Iminoaspartate in the cytosol. L-aspartate oxidase (EC 1.4.3.16), encoded by WP_071676172.1.
- ATP + Cobinamide + H+ ⇌ Adenosyl cobinamide + Inorganic triphosphate in the cytosol. Cobinamide adenyltransferase (EC 2.5.1.17), encoded by WP_071678258.1.
- ATP + Cob(I)alamin + H+ ⇌ Adenosylcobalamin + Inorganic triphosphate in the cytosol. Cob(I)alamin adenosyltransferase (EC 2.5.1.17), encoded by WP_071678258.1.
- ATP + Cobinamide + H2O → Adenosyl cobinamide + Phosphate + Diphosphate in the cytosol. Cobinamide adenyltransferase, encoded by WP_071678258.1.
- ATP + Cob(I)alamin + H2O → Adenosylcobalamin + Phosphate + Diphosphate in the cytosol. Cob(I)alamin adenosyltransferase (EC 2.5.1.17), encoded by WP_071678258.1.
- Chorismate → 4-Hydroxybenzoate + Pyruvate in the cytosol. Chorismate pyruvate lyase (EC 4.1.3.40), no gene assigned.
- GTP + H2O → Cyclic pyranopterin monophosphate + Diphosphate in the cytosol. Cyclic pyranopterin monophosphate synthase (EC 4.1.99.18), encoded by WP_071676908.1 and WP_071676912.1.
- D-Ribulose 5-phosphate → 3,4-dihydroxy-2-butanone 4-phosphate + Formate + H+ in the cytosol. 3,4-Dihydroxy-2-butanone-4-phosphate synthase (EC 4.1.99.12), encoded by WP_071676335.1.
- 4-(1-D-Ribitylamino)-5-aminouracil + 3,4-dihydroxy-2-butanone 4-phosphate → 6,7-Dimethyl-8-(1-D-ribityl)lumazine + 2 H2O + Phosphate in the cytosol. Riboflavin synthase (EC 2.5.1.78), encoded by WP_071676682.1 or (WP_071676336.1 and WP_071676682.1).
- 2 6,7-Dimethyl-8-(1-D-ribityl)lumazine → 4-(1-D-Ribitylamino)-5-aminouracil + Riboflavin in the cytosol. Riboflavin synthase (EC 2.5.1.9), encoded by WP_071676336.1 or WP_071676682.1 or (WP_071676336.1 and WP_071676682.1).
- ATP + Riboflavin → ADP + FMN + H+ in the cytosol. Riboflavin kinase (EC 2.7.1.26), encoded by WP_071676721.1 or WP_071677455.1.
- ATP + FMN + H+ → FAD + Diphosphate in the cytosol. FMN adenylyltransferase (EC 2.7.7.2), encoded by WP_071677455.1.
- FMN + H+ + NADH → Reduced FMN + NAD+ in the cytosol. FMN reductase (EC 1.5.1.42), encoded by WP_071676892.1.
- Dihydroneopterin ⇌ 6-hydroxymethyl dihydropterin + Glycolaldehyde in the cytosol. Dihydroneopterin aldolase reversible (EC 4.1.2.25), encoded by WP_071676410.1.
- 6-hydroxymethyl dihydropterin + ATP → 6-hydroxymethyl-dihydropterin pyrophosphate + AMP + H+ in the cytosol. 6-hydroxymethyl-dihydropterin pyrophosphokinase (EC 2.7.6.3), encoded by WP_071676705.1.
- D-Erythrose 4-phosphate + H2O + NAD+ ⇌ 4-Phospho-D-erythronate + 2 H+ + NADH in the cytosol. Erythrose 4-phosphate dehydrogenase (EC 1.2.1.72), encoded by WP_071677830.1.
- 4-Phospho-D-erythronate + NAD+ ⇌ H+ + NADH + 2-Oxo-3-hydroxy-4-phosphobutanoate in the cytosol. Erythronate 4-phosphate (4per) dehydrogenase (EC 1.1.1.290), encoded by WP_071676243.1.
- L-Glutamate + 2-Oxo-3-hydroxy-4-phosphobutanoate ⇌ 2-Oxoglutarate + O-Phospho-4-hydroxy-L-threonine in the cytosol. O-Phospho-4-hydroxy-L-threonine:2-oxoglutarate aminotransferase (EC 2.6.1.52), no gene assigned.
- ATP + GDP → AMP + H+ + Guanosine 3',5'-bis(diphosphate) in the cytosol. GDP diphosphokinase (EC 2.7.6.5), no gene assigned.
- H2O + Guanosine 3',5'-bis(diphosphate) → GDP + Diphosphate in the cytosol. Guanosine-3',5'-bis(diphosphate) 3'-diphosphatase (EC 3.1.7.2), encoded by WP_071676901.1.
- Oxidized glutathione + H+ + NADPH ⇌ 2 Reduced glutathione + NADP+ in the cytosol. Glutathione oxidoreductase (EC 1.8.1.7), no gene assigned.
- GTP + H2O → 2-Amino-4-hydroxy-6-(erythro-1,2,3-trihydroxypropyl)dihydropteridine triphosphate + Formate + H+ in the cytosol. GTP cyclohydrolase I (EC 3.5.4.16), encoded by WP_071677913.1.
- GTP + 3 H2O → 2,5-Diamino-6-(ribosylamino)-4-(3H)-pyrimidinone 5'-phosphate + Formate + 2 H+ + Diphosphate in the cytosol. GTP cyclohydrolase II (25drapp) (EC 3.5.4.25), encoded by WP_071676335.1.
- 2,5-Diamino-6-(ribosylamino)-4-(3H)-pyrimidinone 5'-phosphate + H+ + H2O → 5-Amino-6-(5'-phosphoribosylamino)uracil + Ammonium in the cytosol. Diaminohydroxyphosphoribosylaminopryrimidine deaminase (25drapp) (EC 3.5.4.26), encoded by WP_071677883.1.
- 5-Amino-6-(5'-phosphoribosylamino)uracil + H+ + NADPH → 5-Amino-6-(5'-phosphoribitylamino)uracil + NADP+ in the cytosol. 5-amino-6-(5-phosphoribosylamino)uracil reductase (EC 1.1.1.193), encoded by WP_071677883.1.
- 5-Amino-6-(5'-phosphoribitylamino)uracil + H2O → 4-(1-D-Ribitylamino)-5-aminouracil + Phosphate in the cytosol. Pyrimidine phosphatase (EC 3.1.3.-), no gene assigned.
- 4-Amino-5-hydroxymethyl-2-methylpyrimidine + ATP → 4-Amino-2-methyl-5-phosphomethylpyrimidine + ADP + H+ in the cytosol. Hydroxymethylpyrimidine kinase (ATP) (EC 2.7.1.49), encoded by WP_071677560.1.
- H+ + Octanoyl-ACP (n-C8:0ACP) → Acyl carrier protein + Octanoate (protein bound) in the cytosol. Lipoyl(octanoyl) transferase, encoded by WP_071677918.1.
- 3-Methyl-2-oxobutanoate + H2O + 5,10-Methylenetetrahydrofolate → 2-Dehydropantoate + 5,6,7,8-Tetrahydrofolate in the cytosol. 3-methyl-2-oxobutanoate hydroxymethyltransferase (EC 2.1.2.11), encoded by WP_071677355.1.
- 2-Dehydropantoate + H+ + NADPH → NADP+ + (R)-Pantoate in the cytosol. 2-dehydropantoate 2-reductase (EC 1.1.1.169), encoded by WP_018112190.1.
- H2O + NAD+ → AMP + 2 H+ + NMN in the cytosol. NAD diphosphatase (EC 3.6.1.9), encoded by WP_071676498.1.
- ATP + Deamino-NAD+ + Ammonium → AMP + H+ + NAD+ + Diphosphate in the cytosol. NAD synthase (nh3) (EC 6.3.1.5), encoded by WP_071676441.1.
- H2O + Nicotinamide → Nicotinate + Ammonium in the cytosol. Nicotinamidase (EC 3.5.1.19), encoded by WP_071677186.1.
- ATP + H2O + Nicotinate + 5-Phospho-alpha-D-ribose 1-diphosphate → ADP + Nicotinate D-ribonucleotide + Phosphate + Diphosphate in the cytosol. Nicotinic acid mononucleotide pyrophosphorylase (EC 6.3.4.21), encoded by WP_071677820.1.
- N-((R)-4-Phosphopantothenoyl)-L-cysteine + H+ → CO2 + Pantetheine 4'-phosphate in the cytosol. Phosphopantothenoylcysteine decarboxylase (EC 4.1.1.36), encoded by WP_071677292.1.
- ATP + H+ + Pantetheine 4'-phosphate → Dephospho-CoA + Diphosphate in the cytosol. Pantetheine-phosphate adenylyltransferase (EC 2.7.7.3), encoded by WP_071677841.1.
- ATP + Dephospho-CoA → ADP + CoA + H+ in the cytosol. Dephospho-CoA kinase (EC 2.7.1.24), encoded by WP_071676312.1.
- S-Adenosyl-L-methionine + NADPH + L-Tyrosine → P-Cresol + 5'-Deoxyadenosine + Dehydroglycine + H+ + L-Methionine + NADP+ in the cytosol. Tyrosine lyase (EC 4.1.99.19), encoded by WP_071677557.1.
- Coproporphyrinogen III + 2 H+ + O2 → 2 CO2 + 2 H2O + Protoporphyrinogen IX in the cytosol. Coproporphyrinogen oxidase (O2 required) (EC 1.3.3.3), encoded by WP_071677602.1.
- 1.5 O2 + Protoporphyrinogen IX → 3 H2O + Protoporphyrin in the cytosol. Protoporphyrinogen oxidase (aerobic) (EC 1.3.3.4), encoded by WP_071676444.1 or WP_071677512.1.
- 2 S-Adenosyl-L-methionine + Coproporphyrinogen III → 2 CO2 + 2 5'-Deoxyadenosine + 2 L-Methionine + Protoporphyrinogen IX in the cytosol. Oxygen Independent coproporphyrinogen-III oxidase (EC 1.3.99.22), encoded by WP_071677309.1 or WP_071677602.1.
- L-Glutamate 1-semialdehyde ⇌ 5-Amino-4-oxopentanoate in the cytosol. Glutamate-1-semialdehyde aminotransferase (EC 5.4.3.8), encoded by WP_071677837.1.
- 2 5-Amino-4-oxopentanoate → H+ + 2 H2O + Porphobilinogen in the cytosol. Porphobilinogen synthase (EC 4.2.1.24), encoded by WP_071677330.1.
- H2O + 4 Porphobilinogen → Hydroxymethylbilane + 4 Ammonium in the cytosol. Hydroxymethylbilane synthase (EC 4.3.1.8), encoded by WP_071677054.1.
- Hydroxymethylbilane → H2O + Uroporphyrinogen III in the cytosol. Uroporphyrinogen-III synthase (EC 4.2.1.75), encoded by WP_071677997.1.
- 2 S-Adenosyl-L-methionine + Uroporphyrinogen III → 2 S-Adenosyl-L-homocysteine + Dihydrosirohydrochlorin + H+ in the cytosol. Uroporphyrinogen methyltransferase (EC 2.1.1.107), encoded by WP_071677550.1 or WP_071677553.1 or WP_071677997.1.
- Dihydrosirohydrochlorin + NAD+ → H+ + NADH + Sirohydrochlorin in the cytosol. Sirohydrochlorin dehydrogenase (NAD) (EC 1.3.1.76), encoded by WP_071677550.1 or WP_071677553.1 or WP_071677997.1.
- 4 H+ + Uroporphyrinogen III → 4 CO2 + Coproporphyrinogen III in the cytosol. Uroporphyrinogen decarboxylase (uroporphyrinogen III) (EC 4.1.1.37), encoded by WP_071677893.1.
- L-Glutamyl-tRNA(Glu) + H+ + NADPH → L-Glutamate 1-semialdehyde + NADP+ + TRNA (Glu) in the cytosol. Glutamyl-tRNA reductase (EC 1.2.1.70), encoded by WP_071676743.1.
- ATP + L-Glutamate + TRNA (Glu) → AMP + L-Glutamyl-tRNA(Glu) + Diphosphate in the cytosol. Glutamyl-tRNA synthetase (EC 6.1.1.24), encoded by WP_071677509.1.

Genes: WP_071677337.1, WP_071676355.1, WP_071676726.1, WP_071676840.1, WP_071676940.1, WP_071676674.1, WP_071676941.1, WP_071677559.1, WP_071677883.1, WP_071677812.1, WP_071676172.1, WP_071677546.1, WP_071676255.1, WP_071677625.1, WP_071678258.1, WP_071676908.1, WP_071676912.1, WP_071677602.1, WP_071677309.1, WP_071676335.1, WP_071677056.1, WP_071677074.1, WP_071676410.1, WP_071677276.1, WP_071676958.1, WP_071676312.1, WP_018112190.1, WP_071676423.1, WP_071677008.1, WP_071677830.1, WP_071676443.1, WP_071677455.1, WP_071676892.1, WP_071677837.1, WP_071676743.1, WP_071677509.1, WP_071676815.1, WP_071678230.1, WP_071677913.1, WP_071676986.1, WP_071677054.1, WP_071677560.1, WP_071676705.1, WP_071677301.1, WP_071677520.1, WP_071678235.1, WP_071677918.1, WP_071676853.1, WP_084720306.1, WP_071676993.1, WP_071677355.1, WP_071677058.1, WP_071676498.1, WP_071676441.1, WP_071677820.1, WP_071677186.1, WP_071676170.1, WP_071677915.1, WP_071677939.1, WP_071677987.1, WP_071677157.1, WP_071676243.1, WP_071677094.1, WP_071677805.1, WP_071677330.1, WP_071677292.1, WP_071676901.1, WP_071676444.1, WP_071677512.1, WP_071677841.1, WP_071676171.1, WP_071676721.1, WP_071676682.1, WP_071676336.1, WP_071677550.1, WP_071677553.1, WP_071677997.1, WP_071677557.1, WP_071677427.1, WP_071677555.1, WP_071677893.1